Organism: Beta vulgaris subsp. vulgaris
Source: MapMan bin assignment (MapMan store resource 534)

Genes assigned to this bin (2):
- bv4_088520_iwdt
- bv4_088530_cksn

MapMan bin: Chromatin organisation > DNA methylation > RNA-directed DNA methylation (RdDM) pathway > ribonuclease (RTL2)
Identifier: 12.5.1.12
Parent bin: Chromatin organisation > DNA methylation > RNA-directed DNA methylation (RdDM) pathway
